A KEGG organism pathway
Organism: Pseudoalteromonas aliena (Prokaryotes > Bacteria > other Gammaproteobacteria > Pseudoalteromonas)
Projected from a reference pathway through KEGG orthologs, so not all of it need apply to this organism.
Only part of this genome's gene assignments is listed here.

## Reaction sequence 1
1) UDP-N-acetyl-alpha-D-glucosamine <=> UDP-N-acetyl-D-mannosamine (R00420, EC 5.1.3.14). Catalysed by UDP-N-acetylglucosamine 2-epimerase (non-hydrolysing): B0W48_18615.
2) UDP-N-acetyl-D-mannosamine => UDP-N-acetyl-D-mannosaminouronate. UDP-N-acetyl-D-mannosamine + 2 NAD+ + H2O <=> UDP-N-acetyl-D-mannosaminouronate + 2 NADH + 2 H+ (R03317, EC 1.1.1.336). Catalysed by UDP-N-acetyl-D-mannosaminuronic acid dehydrogenase: B0W48_18610.

## Reaction sequence 2 (genes listed for only part of it)
1) Sedoheptulose 7-phosphate <=> D-glycero-beta-D-manno-Heptose 7-phosphate (R05645, EC 5.3.1.28). Catalysed by D-sedoheptulose 7-phosphate isomerase: B0W48_11630.
2) D-glycero-beta-D-manno-Heptose 7-phosphate => D-glycero-beta-D-manno-Heptose 1,7-bisphosphate. ATP + D-glycero-beta-D-manno-Heptose 7-phosphate <=> ADP + D-glycero-beta-D-manno-Heptose 1,7-bisphosphate (R05646, EC 2.7.1.167). Catalysed by D-beta-D-heptose 7-phosphate kinase / D-beta-D-heptose 1-phosphate adenosyltransferase: B0W48_11635.
3) D-glycero-beta-D-manno-Heptose 1,7-bisphosphate => D-glycero-beta-D-manno-Heptose 1-phosphate. D-glycero-beta-D-manno-Heptose 1,7-bisphosphate + H2O <=> D-glycero-beta-D-manno-Heptose 1-phosphate + Orthophosphate (R05647, EC 3.1.3.82). Catalysed by D-glycero-D-manno-heptose 1,7-bisphosphate phosphatase: B0W48_11665.
4) D-glycero-beta-D-manno-Heptose 1-phosphate => ADP-D-glycero-beta-D-manno-heptose. ATP + D-glycero-beta-D-manno-Heptose 1-phosphate <=> Diphosphate + ADP-D-glycero-beta-D-manno-heptose (R05644, EC 2.7.7.70). Catalysed by D-beta-D-heptose 7-phosphate kinase / D-beta-D-heptose 1-phosphate adenosyltransferase: B0W48_11635.
5) ADP-D-glycero-beta-D-manno-heptose => ADP-L-glycero-beta-D-manno-heptose. Reaction R05176.

## Reaction sequence 3 (genes listed for only part of it)
1) D-Ribulose 5-phosphate <=> D-Arabinose 5-phosphate. D-Arabinose 5-phosphate <=> D-Ribulose 5-phosphate (R01530, EC 5.3.1.13). Catalysed by arabinose-5-phosphate isomerase: B0W48_05610.
2) D-Arabinose 5-phosphate => 3-Deoxy-D-manno-octulosonate 8-phosphate. Reaction R03254.
3) 3-Deoxy-D-manno-octulosonate 8-phosphate => 3-Deoxy-D-manno-octulosonate. 3-Deoxy-D-manno-octulosonate 8-phosphate + H2O <=> 3-Deoxy-D-manno-octulosonate + Orthophosphate (R03350, EC 3.1.3.45). Catalysed by 3-deoxy-D-manno-octulosonate 8-phosphate phosphatase (KDO 8-P phosphatase): B0W48_05615.
4) 3-Deoxy-D-manno-octulosonate => CMP-3-deoxy-D-manno-octulosonate. CTP + 3-Deoxy-D-manno-octulosonate <=> Diphosphate + CMP-3-deoxy-D-manno-octulosonate (R03351, EC 2.7.7.38). Catalysed by 3-deoxy-manno-octulosonate cytidylyltransferase (CMP-KDO synthetase): B0W48_17480.

## Reaction sequence 4 (genes listed for only part of it)
1) D-Glucose 1-phosphate => dTDP-glucose. dTTP + D-Glucose 1-phosphate <=> Diphosphate + dTDP-glucose (R02328, EC 2.7.7.24). Catalysed by glucose-1-phosphate thymidylyltransferase: B0W48_06210.
2) dTDP-glucose => dTDP-4-oxo-6-deoxy-D-glucose. dTDP-glucose <=> dTDP-4-oxo-6-deoxy-D-glucose + H2O (R06513, EC 4.2.1.46). Catalysed by dTDP-glucose 4,6-dehydratase: B0W48_06215.
3) dTDP-4-oxo-6-deoxy-D-glucose => dTDP-4-dehydro-beta-L-rhamnose. Reaction R06514.
4) dTDP-4-dehydro-beta-L-rhamnose => dTDP-L-rhamnose. Reaction R02777.

## Reaction sequence 5 (genes listed for only part of it)
1) Sedoheptulose 7-phosphate <=> D-glycero-alpha-D-manno-Heptose 7-phosphate (R09769, EC 5.3.1.28). Catalysed by D-sedoheptulose 7-phosphate isomerase: B0W48_11630.
2) D-glycero-alpha-D-manno-Heptose 7-phosphate => D-glycero-alpha-D-manno-Heptose 1,7-bisphosphate. Reaction R09770.
3) D-glycero-alpha-D-manno-Heptose 1,7-bisphosphate => D-glycero-alpha-D-manno-Heptose 1-phosphate. D-glycero-alpha-D-manno-Heptose 1,7-bisphosphate + H2O <=> D-glycero-alpha-D-manno-Heptose 1-phosphate + Orthophosphate (R09771, EC 3.1.3.83). Catalysed by D-glycero-D-manno-heptose 1,7-bisphosphate phosphatase: B0W48_11665.
4) D-glycero-alpha-D-manno-Heptose 1-phosphate => GDP-D-glycero-alpha-D-manno-heptose. Reaction R09772.

## Further reactions
UDP-N-acetyl-alpha-D-glucosamine => UDP-2-acetamido-2,6-dideoxy-beta-L-arabino-hexos-4-ulose. UDP-N-acetyl-alpha-D-glucosamine <=> UDP-2-acetamido-2,6-dideoxy-beta-L-arabino-hexos-4-ulose + H2O (R09697, EC 4.2.1.115). Catalysed by UDP-N-acetylglucosamine 4,6-dehydratase: B0W48_12470.
UDP-glucose => UDP-glucuronate. UDP-glucose + H2O + 2 NAD+ <=> UDP-glucuronate + 2 NADH + 2 H+ (R00286, EC 1.1.1.22). Catalysed by UDPglucose 6-dehydrogenase: B0W48_06020.
UDP-2,4-bis(acetamido)-2,4,6-trideoxy-beta-L-altropyranose => 2,4-Bis(acetamido)-2,4,6-trideoxy-beta-L-altropyranose. UDP-2,4-bis(acetamido)-2,4,6-trideoxy-beta-L-altropyranose + H2O <=> 2,4-Bis(acetamido)-2,4,6-trideoxy-beta-L-altropyranose + UDP (R09834, EC 3.6.1.57). Catalysed by UDP-2,4-diacetamido-2,4,6-trideoxy-beta-L-altropyranose hydrolase: B0W48_12435.
D-Mannose 1-phosphate <=> GDP-mannose. GTP + D-Mannose 1-phosphate <=> Diphosphate + GDP-mannose (R00885, EC 2.7.7.13). Catalysed by mannose-1-phosphate guanylyltransferase / mannose-6-phosphate isomerase: B0W48_07585.
D-Glucose 1-phosphate <=> UDP-glucose. UTP + D-Glucose 1-phosphate <=> Diphosphate + UDP-glucose (R00289, EC 2.7.7.9). Catalysed by UTP--glucose-1-phosphate uridylyltransferase: B0W48_06015, B0W48_12205, B0W48_18620.
N-Acetyl-alpha-D-glucosamine 1-phosphate => UDP-N-acetyl-alpha-D-glucosamine. UTP + N-Acetyl-alpha-D-glucosamine 1-phosphate <=> Diphosphate + UDP-N-acetyl-alpha-D-glucosamine (R00416, EC 2.7.7.23). Catalysed by bifunctional UDP-N-acetylglucosamine pyrophosphorylase / glucosamine-1-phosphate N-acetyltransferase: B0W48_08390.

Name of this pathway: O-Antigen nucleotide sugar biosynthesis - Pseudoalteromonas aliena
KEGG pathway paln00541
Class: Metabolism > Glycan biosynthesis and metabolism

## Modules complete in this genome
UDP-ManNAcA biosynthesis, UDP-GlcNAc => UDP-ManNAcA (M01014)
